NAD(+) biosynthesis in Conexivisphaera calida

Class: Cofactor biosynthesis. Proteins placed by automatic annotation (unreviewed entries).

Sub-pathway: NAD(+) from deamido-NAD(+) (ammonia route)
Step 1 of 1: NAD(+) synthase (EC 6.3.1.5). Genes: nadE (NAS2_1260, A0A4P2VDG7)
  deamido-NAD(+) + NH4(+) + ATP = AMP + diphosphate + NAD(+) + H(+) [RHEA:21188]

Sub-pathway: NAD(+) from nicotinamide D-ribonucleotide
Step 1 of 1: nicotinamide-nucleotide adenylyltransferase (EC 2.7.7.1). Genes: NAS2_0291 (A0A4P2VB02)
  beta-nicotinamide D-ribonucleotide + ATP + H(+) = diphosphate + NAD(+) [RHEA:21360]

Sub-pathway: nicotinate D-ribonucleotide from nicotinate
Step 1 of 1: nicotinate phosphoribosyltransferase (EC 6.3.4.21). Genes: NAS2_0459 (A0A4P2VKY1)
  5-phospho-alpha-D-ribose 1-diphosphate + nicotinate + ATP + H2O = nicotinate beta-D-ribonucleotide + ADP + phosphate + diphosphate [RHEA:36163]
